# 676712266 targets

Organism: Sisymbrium irio
Source: PlantRegMap
Method: promoter scan with the factor's binding motif, no further support

Genes with the motif in their promoter (917):
676695452, 676695732, 676696222, 676696390, 676696718, 676697006, 676697222, 676697284, 676697326, 676698050, 676698148, 676698320, 676698380, 676698424, 676698598, 676698648, 676698912, 676699090, 676699112, 676699166, 676699302, 676699458, 676699566, 676699600, 676699642,
676699686, 676699774, 676699798, 676699884, 676699990, 676700154, 676700412, 676700430, 676700480, 676700866, 676700884, 676701042, 676701120, 676701152, 676701212, 676701452, 676701468, 676701502, 676701552, 676701606, 676701642, 676701656, 676701764, 676701842, 676701860,
676701892, 676702058, 676702164, 676702206, 676702232, 676702292, 676702300, 676702320, 676702638, 676702690, 676702920, 676702984, 676702990, 676703008, 676703014, 676703134, 676703170, 676703258, 676703332, 676703342, 676703350, 676703412, 676703484, 676703530, 676703824,
676703960, 676704194, 676704216, 676704218, 676704312, 676704314, 676704334, 676704456, 676704506, 676704516, 676704582, 676704622, 676704690, 676704866, 676704910, 676704912, 676704960, 676705352, 676705474, 676705546, 676705586, 676705634, 676705694, 676705742, 676706058,
676706128, 676706246, 676706346, 676706378, 676706412, 676706536, 676706696, 676706710, 676706832, 676706834, 676706878, 676706932, 676707052, 676707082, 676707226, 676707248, 676707264, 676707270, 676707298, 676707304, 676707378, 676707414, 676707418, 676707494, 676707504,
676707624, 676707662, 676707676, 676707678, 676707680, 676707752, 676707794, 676708070, 676708120, 676708330, 676708336, 676708392, 676708394, 676708404, 676708552, 676708570, 676708626, 676708654, 676708660, 676708922, 676709026, 676709138, 676709206, 676709266, 676709320,
676709452, 676709494, 676709648, 676710342, 676710486, 676710498, 676710572, 676710730, 676710774, 676710928, 676711028, 676711186, 676711208, 676711226, 676711260, 676711348, 676711432, 676711442, 676711498, 676711686, 676711698, 676711708, 676711740, 676711862, 676711986,
676711988, 676712220, 676712508, 676712522, 676712652, 676713004, 676713144, 676713298, 676713380, 676713442, 676713486, 676713618, 676713624, 676713670, 676713672, 676713746, 676713770, 676713830, 676714074, 676714260, 676714450, 676714640, 676715250, 676715254, 676715534,
676715640, 676715650, 676715652, 676715678, 676715704, 676715738, 676715764, 676715792, 676715838, 676716030, 676716206, 676716328, 676716358, 676716380, 676716430, 676716438, 676716592, 676716640, 676717020, 676717068, 676717070, 676717130, 676717138, 676717140, 676717234,
676717494, 676717584, 676717684, 676718016, 676718492, 676718508, 676718610, 676718754, 676718768, 676718828, 676719042, 676719098, 676719116, 676719134, 676719158, 676719214, 676719292, 676719404, 676719598, 676719600, 676719636, 676719644, 676719798, 676719954, 676720216,
676720338, 676720848, 676720886, 676720960, 676720972, 676720998, 676721300, 676721476, 676721560, 676721678, 676721772, 676721836, 676722306, 676722366, 676722464, 676722512, 676722568, 676722584, 676722620, 676722664, 676722684, 676722840, 676723028, 676723058, 676723524,
676723568, 676723590, 676723592, 676723832, 676723876, 676724184, 676724258, 676724260, 676724400, 676724738, 676724776, 676724924, 676724942, 676725052, 676725064, 676725098, 676725214, 676725436, 676725730, 676725866, 676725874, 676725880, 676726040, 676726042, 676726064,
676726314, 676726366, 676726712, 676726726, 676726732, 676727048, 676727068, 676727168, 676727672, 676727676, 676727712, 676727758, 676727892, 676727930, 676728046, 676728242, 676728680, 676729106, 676729452, 676729538, 676729552, 676729676, 676729720, 676730226, 676730282,
676730490, 676730496, 676730566, 676730596, 676730634, 676730718, 676730788, 676730838, 676730870, 676731018, 676731338, 676731434, 676731660, 676731720, 676731766, 676731774, 676731936, 676731952, 676732112, 676732200, 676732308, 676732928, 676733052, 676733060, 676733196,
676733202, 676733208, 676733488, 676733520, 676733522, 676733546, 676733758, 676733862, 676733888, 676733952, 676734158, 676734218, 676734264, 676734340, 676734418, 676734434, 676734448, 676734562, 676734636, 676735156, 676735158, 676735244, 676735296, 676735336, 676735378,
676735470, 676735474, 676735574, 676735634, 676735680, 676735736, 676735812, 676735942, 676736134, 676736144, 676736180, 676736194, 676736218, 676736410, 676736454, 676736724, 676736846, 676736950, 676737022, 676737064, 676737220, 676737552, 676737566, 676737582, 676737584,
676737638, 676738166, 676738324, 676738420, 676738644, 676738968, 676739138, 676739160, 676739272, 676739428, 676739454, 676739460, 676739502, 676739830, 676739942, 676739998, 676740048, 676740060, 676740134, 676740182, 676740368, 676740434, 676740482, 676740602, 676740948,
676740982, 676740990, 676741114, 676741266, 676741532, 676741620, 676742198, 676742368, 676742408, 676742556, 676742564, 676742600, 676742626, 676743144, 676743310, 676743322, 676743716, 676743776, 676743924, 676743980, 676744070, 676744078, 676744552, 676744798, 676744974,
676744976, 676745054, 676745460, 676745516, 676745560, 676745574, 676745608, 676745680, 676745704, 676746138, 676746248, 676746308, 676746526, 676746656, 676746696, 676746794, 676746828, 676746880, 676747010, 676747012, 676747020, 676747168, 676747254, 676747328, 676747440,
676747454, 676747502, 676747580, 676747632, 676747634, 676747804, 676747812, 676747834, 676748054, 676748470, 676748474, 676748536, 676748636, 676748724, 676748806, 676748934, 676748984, 676748986, 676749072, 676749100, 676749104, 676749156, 676749330, 676749510, 676749582,
676749982, 676750352, 676750354, 676750552, 676750740, 676750742, 676750782, 676750818, 676750830, 676750880, 676750942, 676751006, 676751204, 676751492, 676751536, 676751702, 676751816, 676751826, 676752448, 676752510, 676752526, 676753056, 676753058, 676753068, 676753556,
676753594, 676753638, 676753696, 676753926, 676754060, 676754606, 676754638, 676754914, 676754972, 676755002, 676755022, 676755174, 676755752, 676755978, 676756296, 676756308, 676756336, 676756454, 676756520, 676756600, 676756602, 676756604, 676756616, 676756620, 676757180,
676757210, 676757650, 676757788, 676757790, 676757814, 676758112, 676758370, 676758372, 676758376, 676758388, 676758554, 676758568, 676758576, 676758604, 676758704, 676758734, 676759180, 676759464, 676759494, 676759502, 676759504, 676759506, 676759534, 676759874, 676759944,
676759954, 676759956, 676760172, 676760214, 676760398, 676760488, 676760816, 676760988, 676760990, 676761038, 676761042, 676761066, 676761070, 676761310, 676761342, 676761352, 676761372, 676761418, 676761428, 676761542, 676761562, 676761692, 676761780, 676761800, 676761826,
676761872, 676761904, 676761988, 676761994, 676762128, 676762186, 676762206, 676762208, 676762230, 676762258, 676762416, 676762714, 676762750, 676762776, 676762856, 676762864, 676763436, 676763456, 676763520, 676763526, 676763538, 676763570, 676763786, 676764116, 676764166,
676764212, 676764364, 676764558, 676764560, 676764576, 676764624, 676764680, 676764682, 676764696, 676764734, 676764742, 676764784, 676764894, 676765504, 676766056, 676766078, 676766088, 676766238, 676766362, 676766468, 676766556, 676766632, 676766664, 676766738, 676766818,
676766842, 676766918, 676766936, 676767232, 676767408, 676767804, 676767846, 676768188, 676768376, 676768392, 676768394, 676768424, 676768490, 676768492, 676768502, 676768596, 676768744, 676768880, 676768966, 676768982, 676769028, 676769132, 676769592, 676769786, 676769794,
676769916, 676769964, 676769966, 676770044, 676770118, 676770154, 676770194, 676770208, 676770256, 676770282, 676770316, 676770352, 676770364, 676770818, 676770984, 676771002, 676771198, 676771240, 676771246, 676771254, 676771256, 676771582, 676771606, 676771622, 676772080,
676772320, 676772486, 676772530, 676772636, 676772640, 676772968, 676773128, 676773196, 676773198, 676773200, 676773202, 676773206, 676773314, 676773346, 676773416, 676773514, 676773704, 676774222, 676774236, 676774266, 676774352, 676774522, 676774594, 676774764, 676774842,
676774868, 676774880, 676774912, 676774986, 676775126, 676775236, 676775278, 676775298, 676775302, 676775364, 676775382, 676775384, 676775402, 676775410, 676775654, 676775676, 676775794, 676776360, 676776430, 676776666, 676776746, 676776780, 676776980, 676777030, 676777334,
676777596, 676777630, 676777718, 676777722, 676777888, 676777922, 676777926, 676778070, 676778152, 676778264, 676778332, 676778434, 676778436, 676778632, 676778702, 676778792, 676779010, 676779012, 676779108, 676779136, 676779334, 676779618, 676779672, 676779720, 676779762,
676779924, 676780014, 676780090, 676780112, 676780238, 676780558, 676781082, 676781258, 676781304, 676781576, 676781612, 676781614, 676781636, 676781714, 676781858, 676782546, 676782628, 676782792, 676783172, 676783180, 676783182, 676783192, 676783292, 676783316, 676783336,
676783422, 676783472, 676783482, 676783762, 676783800, 676783802, 676783840, 676783968, 676783984, 676784062, 676784204, 676784226, 676784306, 676784370, 676784610, 676784680, 676784912, 676784932, 676784964, 676785002, 676785008, 676785104, 676785108, 676785170, 676785308,
676785448, 676785496, 676785898, 676785906, 676785908, 676785994, 676785996, 676786466, 676786600, 676786738, 676786740, 676786748, 676786898, 676786900, 676786998, 676787000, 676787280, 676787366, 676787640, 676787786, 676787828, 676788044, 676788098, 676788142, 676788478,
676788520, 676788626, 676788692, 676788718, 676789388, 676789856, 676789858, 676789866, 676789872, 676789894, 676790282, 676790316, 676790336, 676790556, 676790580, 676790650, 676790662, 676790692, 676790836, 676790906, 676790974, 676791278, 676791578, 676791692, 676791694,
676791740, 676791822, 676791870, 676791914, 676791916, 676792060, 676792094, 676792138, 676792164, 676792186, 676792366, 676792510, 676792562, 676792736, 676792844, 676793048, 676793342, 676793362, 676793590, 676793594, 676793614, 676793626, 676793628, 676793668, 676793838,
676793912, 676794046, 676794090, 676794094, 676794132, 676794206, 676794268, 676794296, 676794512, 676794596, 676794660, 676794670, 676794674, 676794698, 676794820, 676794952, 676795012
